Citrate cycle (TCA cycle) - Priestia filamentosa
KEGG pathway beo00020
Organism: Priestia filamentosa (Prokaryotes > Bacteria > Bacilli > Priestia)
The steps and any description are KEGG's general ones. This genome's genes are matched to them by orthology.
Class: Metabolism > Carbohydrate metabolism

Citrate cycle (TCA cycle, Krebs cycle) (module M00009, complete in this genome):
1. Acetyl-CoA + Oxaloacetate <=> Citrate. Citrate + CoA <=> Acetyl-CoA + H2O + Oxaloacetate (R00351, EC 2.3.3.1, 2.3.3.5). Catalysed by citrate synthase: BEH_17800; 2-methylcitrate synthase: BEH_21155.
2. Citrate <=> Isocitrate. Citrate <=> cis-Aconitate + H2O (R01325, EC 4.2.1.3). Catalysed by aconitate hydratase A / 2-methylisocitrate dehydratase: BEH_12970, BEH_17090. Then: Isocitrate <=> cis-Aconitate + H2O (R01900, EC 4.2.1.3). Catalysed by aconitate hydratase A / 2-methylisocitrate dehydratase: BEH_12970, BEH_17090. Alternatively: Citrate <=> Isocitrate (R01324, EC 4.2.1.3). Catalysed by aconitate hydratase A / 2-methylisocitrate dehydratase: BEH_12970, BEH_17090.
3. Isocitrate => 2-Oxoglutarate. Isocitrate + NADP+ <=> Oxalosuccinate + NADPH + H+ (R01899, EC 1.1.1.42). Catalysed by isocitrate dehydrogenase: BEH_21150. Then: Oxalosuccinate <=> 2-Oxoglutarate + CO2 (R00268, EC 1.1.1.42). Catalysed by isocitrate dehydrogenase: BEH_21150. Alternatively: Isocitrate + NADP+ <=> 2-Oxoglutarate + CO2 + NADPH + H+ (R00267, EC 1.1.1.42). Catalysed by isocitrate dehydrogenase: BEH_21150.
4. 2-Oxoglutarate + Enzyme N6-(lipoyl)lysine => [Dihydrolipoyllysine-residue succinyltransferase] S-succinyldihydrolipoyllysine. 2-Oxoglutarate + Thiamin diphosphate <=> 3-Carboxy-1-hydroxypropyl-ThPP + CO2 (R00621, EC 1.2.4.2). Catalysed by 2-oxoglutarate dehydrogenase E1 component: BEH_07070. Then: 3-Carboxy-1-hydroxypropyl-ThPP + Enzyme N6-(lipoyl)lysine <=> [Dihydrolipoyllysine-residue succinyltransferase] S-succinyldihydrolipoyllysine + Thiamin diphosphate (R03316, EC 1.2.4.2). Catalysed by 2-oxoglutarate dehydrogenase E1 component: BEH_07070. Alternatively: 2-Oxoglutarate + Enzyme N6-(lipoyl)lysine <=> [Dihydrolipoyllysine-residue succinyltransferase] S-succinyldihydrolipoyllysine + CO2 (R01700, EC 1.2.4.2). Catalysed by 2-oxoglutarate dehydrogenase E1 component: BEH_07070.
5. [Dihydrolipoyllysine-residue succinyltransferase] S-succinyldihydrolipoyllysine <=> Succinyl-CoA + Enzyme N6-(dihydrolipoyl)lysine. Succinyl-CoA + Enzyme N6-(dihydrolipoyl)lysine <=> CoA + [Dihydrolipoyllysine-residue succinyltransferase] S-succinyldihydrolipoyllysine (R02570, EC 2.3.1.61). Catalysed by 2-oxoglutarate dehydrogenase E2 component (dihydrolipoamide succinyltransferase): BEH_07075.
6. Enzyme N6-(dihydrolipoyl)lysine <=> Enzyme N6-(lipoyl)lysine. Enzyme N6-(dihydrolipoyl)lysine + NAD+ <=> Enzyme N6-(lipoyl)lysine + NADH + H+ (R07618, EC 1.8.1.4). Catalysed by dihydrolipoyl dehydrogenase: BEH_05245, BEH_09905, BEH_19435.
7. Succinyl-CoA <=> Succinate. ATP + Succinate + CoA <=> ADP + Orthophosphate + Succinyl-CoA (R00405, EC 6.2.1.5). Catalysed by succinyl-CoA synthetase alpha subunit: BEH_18260; succinyl-CoA synthetase beta subunit: BEH_18265.
8. Succinate <=> Fumarate. Quinone + Succinate <=> Hydroquinone + Fumarate (R02164, EC 1.3.5.1). Catalysed by succinate dehydrogenase flavoprotein subunit: BEH_20945; succinate dehydrogenase iron-sulfur subunit: BEH_20940; succinate dehydrogenase cytochrome b subunit: BEH_20950.
9. Fumarate <=> (S)-Malate. (S)-Malate <=> Fumarate + H2O (R01082, EC 4.2.1.2). Catalysed by fumarate hydratase, class II: BEH_16290.
10. (S)-Malate => Oxaloacetate. (S)-Malate + NAD+ <=> Oxaloacetate + NADH + H+ (R00342, EC 1.1.1.37). Catalysed by malate dehydrogenase: BEH_21145. Alternatively: (S)-Malate + Quinone <=> Oxaloacetate + Hydroquinone (R00361, EC 1.1.5.4). Catalysed by malate dehydrogenase (quinone): BEH_10850.

Pyruvate oxidation, pyruvate => acetyl-CoA (module M00307, complete in this genome):
1. Pyruvate + Thiamin diphosphate => 2-(alpha-Hydroxyethyl)thiamine diphosphate. Pyruvate + Thiamin diphosphate <=> 2-(alpha-Hydroxyethyl)thiamine diphosphate + CO2 (R00014, EC 1.2.4.1). Catalysed by pyruvate dehydrogenase E1 component subunit alpha: BEH_05230; pyruvate dehydrogenase E1 component subunit beta: BEH_05235.
2. 2-(alpha-Hydroxyethyl)thiamine diphosphate + Enzyme N6-(lipoyl)lysine <=> [Dihydrolipoyllysine-residue acetyltransferase] S-acetyldihydrolipoyllysine + Thiamin diphosphate (R03270, EC 1.2.4.1). Catalysed by pyruvate dehydrogenase E1 component subunit alpha: BEH_05230; pyruvate dehydrogenase E1 component subunit beta: BEH_05235.
3. [Dihydrolipoyllysine-residue acetyltransferase] S-acetyldihydrolipoyllysine <=> Acetyl-CoA + Enzyme N6-(dihydrolipoyl)lysine. Acetyl-CoA + Enzyme N6-(dihydrolipoyl)lysine <=> CoA + [Dihydrolipoyllysine-residue acetyltransferase] S-acetyldihydrolipoyllysine (R02569, EC 2.3.1.12). Catalysed by pyruvate dehydrogenase E2 component (dihydrolipoyllysine-residue acetyltransferase): BEH_05240, BEH_09900.
  Alternative to steps 1-3: Pyruvate => Acetyl-CoA. Pyruvate + CoA + NAD+ <=> Acetyl-CoA + CO2 + NADH + H+ (R00209, EC 1.2.1.104). Catalysed by pyruvate dehydrogenase E1 component subunit alpha: BEH_05230; pyruvate dehydrogenase E1 component subunit beta: BEH_05235; dihydrolipoyl dehydrogenase: BEH_05245, BEH_09905, BEH_19435; pyruvate dehydrogenase E2 component (dihydrolipoyllysine-residue acetyltransferase): BEH_05240, BEH_09900.
4. Enzyme N6-(dihydrolipoyl)lysine <=> Enzyme N6-(lipoyl)lysine. Reaction R07618 (BEH_05245, BEH_09905, BEH_19435), as in step 6 of module M00009.

Further reactions:
  Oxaloacetate => Phosphoenolpyruvate. ATP + Oxaloacetate <=> ADP + Phosphoenolpyruvate + CO2 (R00341, EC 4.1.1.49). Catalysed by phosphoenolpyruvate carboxykinase (ATP): BEH_21725.
  Pyruvate => Oxaloacetate. ATP + Pyruvate + HCO3- <=> ADP + Orthophosphate + Oxaloacetate (R00344, EC 6.4.1.1). Catalysed by pyruvate carboxylase: BEH_05330.

Modules complete in this genome:
  Citrate cycle, first carbon oxidation, oxaloacetate => 2-oxoglutarate (M00010)
  Citrate cycle, second carbon oxidation, 2-oxoglutarate => oxaloacetate (M00011)
  Gluconeogenesis, oxaloacetate => fructose-6P (M00003)
  Citrate cycle (TCA cycle, Krebs cycle) (M00009)
  Pyruvate oxidation, pyruvate => acetyl-CoA (M00307)
